Carbohydrate-active enzymes of one genome, by CAZy family (locus or protein name [GenBank protein]).
Glycoside Hydrolases (GH) in 40 proteins; GlycosylTransferases (GT) in 133 proteins; Polysaccharide Lyases (PL) in 3 proteins; Carbohydrate Esterases (CE) in 8 proteins; Carbohydrate-Binding Modules (CBM) in 11 proteins

GH1
  FD724_16590 [QLE52362.1]
GH3
  FD724_27840 (NagZ) [QLE51515.1]
GH10
  FD724_29490 [QLE51778.1]
GH13
  FD724_11585 [QLE48694.1]
  FD724_12010 (TreY) [QLE48768.1]
  FD724_04915 [QLE47527.1]
  FD724_33785 [QLE52969.1]
GH13+CBM20
  FD724_00050 [QLE46711.1]
GH15
  FD724_30850 [QLE52014.1]
  FD724_14005 [QLE49114.1]
GH23
  FD724_14955 [QLE49268.1]
GH24
  FD724_06715 [QLE47832.1]
  FD724_07275 [QLE47937.1]
GH25
  FD724_11845 [QLE48736.1]
GH31
  FD724_26440 [QLE51271.1]
GH37
  FD724_12020 [QLE48770.1]
GH38
  FD724_22195 [QLE50536.1]
GH57
  FD724_00615 [QLE46811.1]
  FD724_12320 [QLE48823.1]
  FD724_29850 [QLE51837.1]
GH65
  FD724_17525 (PgmB) [QLE49711.1]
GH73
  FD724_09120 [QLE48270.1]
GH77
  FD724_17335 (MalQ) [QLE49674.1]
GH100
  FD724_19085 [QLE52388.1]
  FD724_30155 [QLE52546.1]
GH102
  FD724_22515 [QLE50593.1]
  FD724_19495 [QLE52394.1]
GH104
  FD724_00415 [QLE46777.1]
GH116
  FD724_29815 [QLE51831.1]
GH133
  FD724_11545 [QLE48687.1]
  FD724_29295 [QLE51743.1]
GH176
  FD724_14030 [QLE49116.1]
  FD724_14480 [QLE49185.1]
GHnc
  FD724_09305 [QLE48302.1]
  FD724_20240 [QLE50187.1]
  FD724_08340 [QLE52272.1]
GT1
  FD724_32615 (fragment) [QLE52711.1]
  FD724_32400 [QLE52682.1]
  FD724_39665 (fragment) [QLE53934.1]
  FD724_32620 (fragment) [QLE52712.1]
  FD724_32625 (fragment) [QLE52713.1]
  FD724_16440 [QLE49524.1]
GT2
  FD724_02450 [QLE47104.1]
  FD724_01365 (fragment) [QLE46923.1]
  FD724_00370 [QLE46768.1]
  FD724_00345 [QLE46763.1]
  FD724_00870 [QLE46851.1]
  FD724_00350 [QLE46764.1]
  FD724_12560 [QLE48865.1]
  FD724_02440 [QLE47102.1]
  FD724_02505 [QLE47114.1]
  FD724_13300 [QLE49000.1]
  FD724_08115 [QLE48092.1]
  FD724_01765 [QLE46993.1]
  FD724_00340 [QLE46762.1]
  FD724_08320 [QLE48126.1]
  FD724_00215 [QLE46740.1]
  FD724_04640 [QLE47475.1]
  FD724_15150 [QLE49304.1]
  FD724_29410 [QLE51763.1]
  FD724_25400 [QLE51090.1]
  FD724_26605 [QLE51302.1]
  FD724_26680 [QLE51314.1]
  FD724_15730 [QLE52350.1]
  FD724_26580 [QLE51297.1]
  FD724_16060 [QLE49460.1]
  FD724_20955 [QLE50322.1]
  FD724_16560 [QLE49545.1]
  FD724_29535 [QLE51786.1]
  FD724_26600 [QLE51301.1]
  FD724_13705 [QLE49067.1]
  FD724_26660 [QLE51311.1]
  FD724_25370 [QLE52475.1]
  FD724_23260 [QLE50726.1]
  FD724_29590 [QLE51796.1]
  FD724_15400 [QLE49348.1]
  FD724_18485 [QLE49878.1]
  FD724_25405 [QLE51091.1]
  FD724_16840 [QLE49590.1]
  FD724_15145 [QLE49303.1]
  FD724_22695 [QLE50628.1]
  FD724_16660 [QLE49563.1]
  FD724_20780 [QLE50289.1]
GT2+GT2+GT4
  FD724_25360 [QLE51084.1]
GT4
  FD724_02430 [QLE47100.1]
  FD724_02445 [QLE47103.1]
  FD724_00230 [QLE46742.1]
  FD724_02055 [QLE47041.1]
  FD724_02480 [QLE47109.1]
  FD724_08120 [QLE48093.1]
  FD724_08425 [QLE48142.1]
  FD724_00315 [QLE46758.1]
  FD724_04740 [QLE47493.1]
  FD724_19940 [QLE50135.1]
  FD724_26500 (fragment) [QLE51283.1]
  FD724_30195 [QLE51898.1]
  FD724_28695 [QLE51649.1]
  FD724_15720 [QLE49403.1]
  FD724_24600 [QLE50959.1]
  FD724_26650 [QLE51310.1]
  FD724_07665 [QLE52263.1]
  FD724_17485 [QLE49703.1]
  FD724_26585 [QLE51298.1]
  FD724_28175 [QLE52509.1]
  FD724_23845 (WcaI) [QLE50827.1]
  FD724_26485 [QLE51280.1]
  FD724_20810 [QLE50294.1]
  FD724_31125 (WcaI) [QLE52064.1]
  FD724_02455 [QLE52198.1]
  FD724_26815 [QLE51334.1]
  FD724_13690 [QLE49064.1]
  FD724_29900 [QLE51847.1]
  FD724_13955 [QLE52329.1]
  FD724_27610 [QLE51473.1]
  FD724_15715 [QLE49402.1]
  FD724_26820 [QLE51335.1]
  FD724_26595 [QLE51300.1]
  FD724_25635 [QLE51128.1]
  FD724_18460 [QLE49874.1]
  FD724_29880 [QLE51843.1]
  FD724_08125 [QLE52270.1]
  FD724_24625 (WcaI) [QLE50963.1]
  FD724_26905 [QLE51349.1]
  FD724_28185 [QLE51559.1]
  FD724_26490 (fragment) [QLE51281.1]
  FD724_26615 [QLE51304.1]
  FD724_26640 [QLE51308.1]
  FD724_22550 [QLE50600.1]
  FD724_20150 [QLE50171.1]
  FD724_24060 [QLE50861.1]
  FD724_14355 [QLE49161.1]
  FD724_26525 [QLE51287.1]
  FD724_17530 [QLE49712.1]
  FD724_25410 [QLE51092.1]
  FD724_29515 [QLE51783.1]
  FD724_26635 [QLE52489.1]
GT5
  FD724_21395 (GlgA) [QLE50400.1]
GT9
  FD724_11065 [QLE48603.1]
GT19
  FD724_28735 [QLE51657.1]
GT26
  FD724_20815 [QLE50295.1]
  FD724_16180 [QLE49477.1]
  FD724_14400 [QLE49169.1]
  FD724_29495 [QLE51779.1]
GT28
  FD724_29170 (MurG) [QLE51724.1]
GT35
  FD724_14330 [QLE49159.1]
GT39
  FD724_00085 [QLE46717.1]
GT41
  FD724_08415 [QLE48141.1]
  FD724_08420 [QLE52276.1]
GT51
  FD724_03270 [QLE47247.1]
  FD724_21775 [QLE50462.1]
  FD724_30410 (PbpC) [QLE51938.1]
  FD724_13945 [QLE49105.1]
GT119
  FD724_26045 (RodA) [QLE51203.1]
  FD724_18000 [QLE49796.1]
GT121
  FD724_05510 (IctB) [QLE47628.1]
GTnc
  FD724_08110 [QLE48091.1]
  FD724_02490 [QLE47111.1]
  FD724_08465 (PseG) [QLE48149.1]
  FD724_00225 [QLE46741.1]
  FD724_29525 [QLE51785.1]
  FD724_21310 [QLE50388.1]
  FD724_26625 [QLE51306.1]
  FD724_19930 (fragment) [QLE50133.1]
  FD724_29500 [QLE51780.1]
  FD724_13430 [QLE49017.1]
  FD724_26610 [QLE51303.1]
  FD724_28170 [QLE51557.1]
  FD724_29505 [QLE51781.1]
PLnc
  FD724_28680 [QLE51647.1]
  FD724_29070 [QLE51705.1]
  FD724_15705 [QLE52349.1]
CE4
  FD724_06160 [QLE47734.1]
  FD724_27935 [QLE51517.1]
  FD724_22650 [QLE52439.1]
  FD724_32150 [QLE52760.1]
  FD724_23415 [QLE50754.1]
  FD724_21805 [QLE50468.1]
CE9
  FD724_19645 (NagA) [QLE50078.1]
CE11
  FD724_28720 [QLE51654.1]
CBM6
  FD724_26670 [QLE51313.1]
  FD724_26865 [QLE51343.1]
CBM13
  FD724_00915 [QLE46858.1]
CBM20
  FD724_25710 [QLE51140.1]
CBM48+GH13
  FD724_06500 [QLE47790.1]
  FD724_00790 (GlgB) [QLE46836.1]
  FD724_12005 (TreZ) [QLE48767.1]
  FD724_18465 (GlgX) [QLE49875.1]
CBM50
  FD724_11555 [QLE48688.1]
  FD724_11040 [QLE48598.1]

This is Nostoc sp. C057.